Organism: Arabidopsis thaliana
Source: MapMan bin assignment (PLAZA 5.0)

Genes assigned to this bin (1):
- EMB3103 (Pentatricopeptide repeat (PPR) superfamily protein)

MapMan bin: RNA processing > organelle machinery > RNA modification > C-to-U RNA editing > PPR-type RNA editing factor activities > RNA editing factor (PDM2)
Identifier: 16.11.3.3.4.60
Parent bin: RNA processing > organelle machinery > RNA modification > C-to-U RNA editing > PPR-type RNA editing factor activities
